Organism: Burkholderia reimsis. Proteins placed by automatic annotation (unreviewed entries).

Sub-pathway: acetyl-CoA from acetate
Step 1 of 2: acetate kinase (EC 2.7.2.1). Genes: ackA (DPV79_25450, A0A365QQK5), ackA (DPV79_14550, A0A365QVU8)
  acetate + ATP = acetyl phosphate + ADP [RHEA:11352]

Pathway: acetyl-CoA biosynthesis (metabolic intermediate biosynthesis) in Burkholderia reimsis.
